A KEGG organism pathway
Organism: Pleionea litopenaei (Prokaryotes > Bacteria > other Gammaproteobacteria > Pleionea)
Projected from a reference pathway through KEGG orthologs, so not all of it need apply to this organism.

Reaction sequence 1 (genes listed for only part of it):
Step 1: D-Glucose 1-phosphate => dTDP-glucose. dTTP + D-Glucose 1-phosphate <=> Diphosphate + dTDP-glucose (R02328, EC 2.7.7.24). Catalysed by glucose-1-phosphate thymidylyltransferase: rfbA (Q9312_18895).
Step 2: dTDP-glucose => dTDP-4-oxo-6-deoxy-D-glucose. dTDP-glucose <=> dTDP-4-oxo-6-deoxy-D-glucose + H2O (R06513, EC 4.2.1.46). Catalysed by dTDP-glucose 4,6-dehydratase: rfbB (Q9312_18890).
Step 3: dTDP-4-oxo-6-deoxy-D-glucose <=> dTDP-4-dehydro-beta-L-rhamnose (R06514, EC 5.1.3.13). Catalysed by dTDP-4-dehydrorhamnose 3,5-epimerase: rfbC (Q9312_18900).
Step 4: dTDP-4-dehydro-beta-L-rhamnose => dTDP-L-rhamnose. Reaction R02777. No gene is listed for this step.

Compounds on the reference map, across all species:
D-Glucose 1-phosphate; dTDP-4-dehydro-beta-L-rhamnose; dTDP-glucose; dTDP-6-deoxy-beta-L-talose; dTDP-L-rhamnose; dTDP-4-amino-4,6-dideoxy-D-glucose; dTDP-D-glucuronate; dTDP-3,4-dioxo-2,6-dideoxy-D-glucose; dTDP-D-fucose; dTDP-4-dimethylamino-4,6-dideoxy-5-C-methyl-D-allose; dTDP-4-oxo-5-C-methyl-L-rhamnose; dTDP-4-amino-4,6-dideoxy-5-C-methyl-D-allose; dTDP-4-oxo-6-deoxy-D-glucose; dTDP-3-oxo-6-deoxy-D-glucose; dTDP-3-oxo-4,6-dideoxy-D-glucose; dTDP-3-amino-3,4,6-trideoxy-D-glucose; dTDP-D-desosamine; dTDP-6-deoxy-D-allose; dTDP-3-methyl-4-oxo-2,6-dideoxy-L-allose; dTDP-L-mycarose; Maltol; dTDP-L-megosamine; dTDP-L-olivose; dTDP-L-oleandrose; dTDP-4-oxo-2,6-dideoxy-D-glucose; dTDP-3-amino-3,6-dideoxy-D-glucose; dTDP-4-oxo-6-deoxy-D-allose; dTDP-4-oxo-2,6-dideoxy-L-mannose; dTDP-4-oxo-2,6-dideoxy-D-allose; dTDP-D-mycaminose; dTDP-3-amino-2,3,6-trideoxy-4-keto-D-glucose; dTDP-5-dimethyl-L-lyxose; dTDP-3-oxo-2,6-dideoxy-D-glucose; dTDP-2,6-dideoxy-D-kanosamine; dTDP-D-angolosamine; dTDP-4-oxo-2,3,6-trideoxy-D-glucose; dTDP-4-amino-2,3,4,6-tetradeoxy-D-glucose; dTDP-D-forosamine; dTDP-3-methyl-4-oxo-2,6-dideoxy-D-glucose; dTDP-3-amino-3,6-dideoxy-alpha-D-galactopyranose; dTDP-3-dimethylamino-3,6-dideoxy-alpha-D-galactopyranose; dTDP-3-dehydro-6-deoxy-alpha-D-galactopyranose; dTDP-3-acetamido-3,6-dideoxy-alpha-D-galactopyranose; dTDP-alpha-D-fucofuranose; dTDP-3-O-methyl-4-oxo-2,6-dideoxy-L-mannose; dTDP-3-N,N-dimethylamino-2,3,6-trideoxy-4-keto-D-glucose; dTDP-3-N,N-dimethylamino-4-oxo-2,3,6-trideoxy-L-allose; dTDP-4-hydroxyamino-4,6-dideoxy-alpha-D-glucose; dTDP-4-deoxy-4-thio-alpha-D-digitoxose; dTDP-3-O-methyl-beta-L-rhamnose; dTDP-4-oxo-alpha-D-xylose; dTDP-4-oxo-2-deoxy-alpha-D-pentos-2-ene; dTDP-4-oxo-2-deoxy-beta-L-xylose; dTDP-4-amino-2,4-dideoxy-beta-L-xylose; dTDP-4-methylamino-2,4-dideoxy-beta-L-xylose; dTDP-4-ethylamino-3-O-methyl-2,4-dideoxy-L-threo-pentopyranose; dTDP-3-methyl-4-oxo-alpha-D-ribopyranose; dTDP-madurosamine

The pathway described above: Polyketide sugar unit biosynthesis - Pleionea litopenaei
KEGG pathway plei00523
Class: Metabolism > Metabolism of terpenoids and polyketides

Related pathways:
* Novobiocin biosynthesis; Amino sugar and nucleotide sugar metabolism; Streptomycin biosynthesis
